Regulon: Cucsa.104340 targets
Species: Cucumis sativus
Database: PlantRegMap
Method: promoter scan with the factor's binding motif, no further support

Genes with the motif in their promoter (1235):
Cucsa.046820, Cucsa.311500, Cucsa.053420, Cucsa.089780, Cucsa.020130, Cucsa.043550, Cucsa.338110, Cucsa.228000, Cucsa.304090, Cucsa.340240, Cucsa.046410, Cucsa.352530, Cucsa.103930, Cucsa.161740, Cucsa.136460, Cucsa.346910, Cucsa.365390, Cucsa.065580, Cucsa.164760, Cucsa.220240, Cucsa.101380, Cucsa.123440, Cucsa.333930, Cucsa.093960, Cucsa.218110,
Cucsa.343000, Cucsa.041850, Cucsa.165240, Cucsa.258750, Cucsa.165060, Cucsa.049910, Cucsa.178430, Cucsa.337060, Cucsa.098650, Cucsa.123390, Cucsa.124510, Cucsa.245850, Cucsa.096760, Cucsa.338710, Cucsa.167090, Cucsa.066220, Cucsa.162550, Cucsa.341390, Cucsa.007300, Cucsa.060080, Cucsa.197080, Cucsa.283460, Cucsa.132190, Cucsa.089330, Cucsa.392180,
Cucsa.025340, Cucsa.328150, Cucsa.042750, Cucsa.280360, Cucsa.048710, Cucsa.103500, Cucsa.057770, Cucsa.103860, Cucsa.109380, Cucsa.334190, Cucsa.177040, Cucsa.271530, Cucsa.238400, Cucsa.337540, Cucsa.047190, Cucsa.119090, Cucsa.065750, Cucsa.018170, Cucsa.388080, Cucsa.184770, Cucsa.111830, Cucsa.032120, Cucsa.050870, Cucsa.397340, Cucsa.385750,
Cucsa.178440, Cucsa.078450, Cucsa.083380, Cucsa.165830, Cucsa.138970, Cucsa.323070, Cucsa.132160, Cucsa.241480, Cucsa.135580, Cucsa.054660, Cucsa.072630, Cucsa.149140, Cucsa.162580, Cucsa.152080, Cucsa.129370, Cucsa.280620, Cucsa.157160, Cucsa.165640, Cucsa.302600, Cucsa.176810, Cucsa.310490, Cucsa.011760, Cucsa.232630, Cucsa.112000, Cucsa.055950,
Cucsa.252730, Cucsa.194230, Cucsa.044280, Cucsa.120560, Cucsa.320560, Cucsa.013950, Cucsa.285290, Cucsa.296910, Cucsa.064410, Cucsa.175380, Cucsa.232510, Cucsa.342900, Cucsa.165980, Cucsa.090500, Cucsa.016990, Cucsa.119140, Cucsa.383600, Cucsa.154500, Cucsa.048230, Cucsa.320350, Cucsa.313970, Cucsa.365750, Cucsa.023230, Cucsa.177190, Cucsa.123240,
Cucsa.219680, Cucsa.265840, Cucsa.111780, Cucsa.375190, Cucsa.153330, Cucsa.172290, Cucsa.156290, Cucsa.345780, Cucsa.107290, Cucsa.090300, Cucsa.202550, Cucsa.047230, Cucsa.073980, Cucsa.258210, Cucsa.103420, Cucsa.283770, Cucsa.011330, Cucsa.225670, Cucsa.302480, Cucsa.005560, Cucsa.160670, Cucsa.372040, Cucsa.368550, Cucsa.043240, Cucsa.259200,
Cucsa.326120, Cucsa.124280, Cucsa.175870, Cucsa.024000, Cucsa.142730, Cucsa.058430, Cucsa.105910, Cucsa.180200, Cucsa.189370, Cucsa.087850, Cucsa.395880, Cucsa.213110, Cucsa.089340, Cucsa.359690, Cucsa.353160, Cucsa.201160, Cucsa.120360, Cucsa.180210, Cucsa.375470, Cucsa.306530, Cucsa.162090, Cucsa.205090, Cucsa.161790, Cucsa.355930, Cucsa.146690,
Cucsa.079870, Cucsa.179970, Cucsa.119670, Cucsa.383320, Cucsa.095860, Cucsa.273460, Cucsa.112770, Cucsa.046760, Cucsa.163640, Cucsa.306980, Cucsa.128150, Cucsa.094470, Cucsa.151950, Cucsa.282900, Cucsa.097510, Cucsa.350920, Cucsa.163760, Cucsa.254640, Cucsa.005160, Cucsa.088190, Cucsa.041810, Cucsa.303780, Cucsa.047280, Cucsa.151840, Cucsa.078830,
Cucsa.281620, Cucsa.090330, Cucsa.045640, Cucsa.046640, Cucsa.303860, Cucsa.012550, Cucsa.240590, Cucsa.098440, Cucsa.342490, Cucsa.238240, Cucsa.395660, Cucsa.177340, Cucsa.331920, Cucsa.040350, Cucsa.095510, Cucsa.250220, Cucsa.339200, Cucsa.383760, Cucsa.172880, Cucsa.176050, Cucsa.004220, Cucsa.313470, Cucsa.395840, Cucsa.033010, Cucsa.121730,
Cucsa.259920, Cucsa.175830, Cucsa.153250, Cucsa.192210, Cucsa.267140, Cucsa.166320, Cucsa.219210, Cucsa.047540, Cucsa.121430, Cucsa.207580, Cucsa.031310, Cucsa.181750, Cucsa.245730, Cucsa.114900, Cucsa.047530, Cucsa.076210, Cucsa.309350, Cucsa.353140, Cucsa.202490, Cucsa.185470, Cucsa.251920, Cucsa.017360, Cucsa.251210, Cucsa.260220, Cucsa.165690,
Cucsa.379840, Cucsa.370100, Cucsa.219860, Cucsa.219290, Cucsa.143390, Cucsa.089420, Cucsa.352350, Cucsa.192540, Cucsa.202250, Cucsa.105560, Cucsa.132890, Cucsa.180580, Cucsa.388600, Cucsa.273320, Cucsa.094740, Cucsa.012670, Cucsa.340610, Cucsa.356230, Cucsa.321840, Cucsa.147670, Cucsa.368600, Cucsa.218890, Cucsa.121840, Cucsa.026850, Cucsa.174730,
Cucsa.205570, Cucsa.193200, Cucsa.202270, Cucsa.135880, Cucsa.398320, Cucsa.089740, Cucsa.343030, Cucsa.359530, Cucsa.153040, Cucsa.089810, Cucsa.102570, Cucsa.047120, Cucsa.341410, Cucsa.094980, Cucsa.384930, Cucsa.075760, Cucsa.247790, Cucsa.046110, Cucsa.066560, Cucsa.217800, Cucsa.219070, Cucsa.232070, Cucsa.284110, Cucsa.285510, Cucsa.207290,
Cucsa.073180, Cucsa.149230, Cucsa.381810, Cucsa.153300, Cucsa.387990, Cucsa.184340, Cucsa.395120, Cucsa.102590, Cucsa.061580, Cucsa.275850, Cucsa.161030, Cucsa.308030, Cucsa.204630, Cucsa.379710, Cucsa.106520, Cucsa.158480, Cucsa.046000, Cucsa.102500, Cucsa.172900, Cucsa.351000, Cucsa.281560, Cucsa.130580, Cucsa.091820, Cucsa.261670, Cucsa.091800,
Cucsa.175770, Cucsa.278540, Cucsa.193370, Cucsa.239630, Cucsa.396050, Cucsa.321230, Cucsa.301830, Cucsa.158000, Cucsa.162480, Cucsa.283580, Cucsa.074490, Cucsa.045280, Cucsa.340770, Cucsa.044480, Cucsa.311080, Cucsa.153230, Cucsa.378590, Cucsa.148720, Cucsa.197970, Cucsa.157530, Cucsa.124180, Cucsa.109630, Cucsa.140460, Cucsa.258650, Cucsa.164720,
Cucsa.321550, Cucsa.183370, Cucsa.265990, Cucsa.098670, Cucsa.393950, Cucsa.188170, Cucsa.355720, Cucsa.066640, Cucsa.333880, Cucsa.031800, Cucsa.370500, Cucsa.282060, Cucsa.159620, Cucsa.044160, Cucsa.118460, Cucsa.255900, Cucsa.334700, Cucsa.313640, Cucsa.368130, Cucsa.196340, Cucsa.271440, Cucsa.021660, Cucsa.383850, Cucsa.364660, Cucsa.083690,
Cucsa.053690, Cucsa.220100, Cucsa.155720, Cucsa.005180, Cucsa.249620, Cucsa.181180, Cucsa.007200, Cucsa.088610, Cucsa.130730, Cucsa.366750, Cucsa.109800, Cucsa.172230, Cucsa.265880, Cucsa.359630, Cucsa.062070, Cucsa.170000, Cucsa.363340, Cucsa.141650, Cucsa.362840, Cucsa.273590, Cucsa.005140, Cucsa.129000, Cucsa.303530, Cucsa.194350, Cucsa.043200,
Cucsa.105260, Cucsa.093690, Cucsa.220050, Cucsa.330610, Cucsa.139220, Cucsa.307190, Cucsa.120280, Cucsa.119880, Cucsa.284880, Cucsa.228280, Cucsa.007220, Cucsa.247280, Cucsa.254430, Cucsa.359700, Cucsa.248450, Cucsa.313510, Cucsa.070840, Cucsa.201450, Cucsa.184360, Cucsa.249420, Cucsa.219300, Cucsa.118790, Cucsa.283490, Cucsa.119680, Cucsa.094310,
Cucsa.320280, Cucsa.066400, Cucsa.219830, Cucsa.392420, Cucsa.116240, Cucsa.349580, Cucsa.240920, Cucsa.292580, Cucsa.378600, Cucsa.137540, Cucsa.153360, Cucsa.111140, Cucsa.364060, Cucsa.088650, Cucsa.220210, Cucsa.205140, Cucsa.031690, Cucsa.126620, Cucsa.135730, Cucsa.284320, Cucsa.306020, Cucsa.165700, Cucsa.240630, Cucsa.282130, Cucsa.313060,
Cucsa.123480, Cucsa.178920, Cucsa.114210, Cucsa.138790, Cucsa.288960, Cucsa.124490, Cucsa.111630, Cucsa.112110, Cucsa.364990, Cucsa.103040, Cucsa.011500, Cucsa.131230, Cucsa.082210, Cucsa.124460, Cucsa.153350, Cucsa.363020, Cucsa.073970, Cucsa.119530, Cucsa.261210, Cucsa.349160, Cucsa.059680, Cucsa.200040, Cucsa.083790, Cucsa.278520, Cucsa.051200,
Cucsa.124470, Cucsa.313930, Cucsa.212200, Cucsa.239360, Cucsa.219990, Cucsa.032760, Cucsa.050050, Cucsa.079320, Cucsa.302530, Cucsa.312100, Cucsa.385240, Cucsa.141780, Cucsa.103350, Cucsa.264790, Cucsa.035240, Cucsa.074850, Cucsa.148390, Cucsa.111610, Cucsa.304260, Cucsa.314030, Cucsa.121900, Cucsa.395940, Cucsa.071050, Cucsa.174620, Cucsa.047480,
Cucsa.122080, Cucsa.148570, Cucsa.162670, Cucsa.011750, Cucsa.120340, Cucsa.187490, Cucsa.201480, Cucsa.050120, Cucsa.332640, Cucsa.087730, Cucsa.097270, Cucsa.088440, Cucsa.189560, Cucsa.388610, Cucsa.356920, Cucsa.088200, Cucsa.045210, Cucsa.266290, Cucsa.143940, Cucsa.018290, Cucsa.148640, Cucsa.169460, Cucsa.048970, Cucsa.313350, Cucsa.049020,
Cucsa.282910, Cucsa.019250, Cucsa.136760, Cucsa.251520, Cucsa.046170, Cucsa.265780, Cucsa.139300, Cucsa.084950, Cucsa.265870, Cucsa.092520, Cucsa.298480, Cucsa.242200, Cucsa.103050, Cucsa.100110, Cucsa.318880, Cucsa.147690, Cucsa.252430, Cucsa.352550, Cucsa.202160, Cucsa.094330, Cucsa.018220, Cucsa.106020, Cucsa.045730, Cucsa.101310, Cucsa.138720,
Cucsa.241740, Cucsa.303710, Cucsa.248810, Cucsa.027770, Cucsa.079050, Cucsa.317890, Cucsa.347920, Cucsa.107120, Cucsa.079370, Cucsa.132120, Cucsa.031710, Cucsa.341830, Cucsa.048130, Cucsa.011540, Cucsa.137750, Cucsa.127930, Cucsa.240550, Cucsa.219570, Cucsa.097360, Cucsa.107250, Cucsa.226890, Cucsa.122070, Cucsa.129430, Cucsa.280690, Cucsa.123260,
Cucsa.103750, Cucsa.391510, Cucsa.099230, Cucsa.024090, Cucsa.337340, Cucsa.260950, Cucsa.065960, Cucsa.077110, Cucsa.385010, Cucsa.312180, Cucsa.300540, Cucsa.397310, Cucsa.118880, Cucsa.163080, Cucsa.307410, Cucsa.258940, Cucsa.385970, Cucsa.313420, Cucsa.152590, Cucsa.386030, Cucsa.291650, Cucsa.136160, Cucsa.217810, Cucsa.146850, Cucsa.128270,
Cucsa.321010, Cucsa.005290, Cucsa.176970, Cucsa.011950, Cucsa.169050, Cucsa.197740, Cucsa.302820, Cucsa.162370, Cucsa.337270, Cucsa.192680, Cucsa.326220, Cucsa.241710, Cucsa.106410, Cucsa.238500, Cucsa.115410, Cucsa.059800, Cucsa.043400, Cucsa.060860, Cucsa.051210, Cucsa.385250, Cucsa.049830, Cucsa.157470, Cucsa.304010, Cucsa.143360, Cucsa.368380,
Cucsa.034570, Cucsa.397150, Cucsa.237460, Cucsa.002950, Cucsa.035660, Cucsa.047200, Cucsa.152170, Cucsa.205690, Cucsa.394640, Cucsa.392160, Cucsa.313230, Cucsa.280210, Cucsa.275530, Cucsa.023240, Cucsa.300780, Cucsa.327980, Cucsa.202440, Cucsa.285260, Cucsa.222620, Cucsa.077210, Cucsa.185890, Cucsa.189490, Cucsa.350930, Cucsa.029950, Cucsa.047350,
Cucsa.083520, Cucsa.066240, Cucsa.284390, Cucsa.205530, Cucsa.122990, Cucsa.212270, Cucsa.132250, Cucsa.161780, Cucsa.127010, Cucsa.352600, Cucsa.394500, Cucsa.053530, Cucsa.141920, Cucsa.103030, Cucsa.313790, Cucsa.384960, Cucsa.052860, Cucsa.372090, Cucsa.320500, Cucsa.248500, Cucsa.319620, Cucsa.254440, Cucsa.058810, Cucsa.086290, Cucsa.240540,
Cucsa.169160, Cucsa.319830, Cucsa.184850, Cucsa.302470, Cucsa.283210, Cucsa.394800, Cucsa.012010, Cucsa.323170, Cucsa.256700, Cucsa.130010, Cucsa.102360, Cucsa.328000, Cucsa.385920, Cucsa.181930, Cucsa.026880, Cucsa.018380, Cucsa.258000, Cucsa.283390, Cucsa.087870, Cucsa.184750, Cucsa.218020, Cucsa.062000, Cucsa.090510, Cucsa.257560, Cucsa.009130,
Cucsa.394990, Cucsa.181790, Cucsa.097760, Cucsa.046650, Cucsa.177010, Cucsa.260330, Cucsa.207660, Cucsa.266090, Cucsa.212700, Cucsa.212840, Cucsa.042670, Cucsa.022910, Cucsa.184540, Cucsa.015150, Cucsa.032400, Cucsa.337240, Cucsa.037080, Cucsa.360010, Cucsa.158410, Cucsa.256420, Cucsa.206870, Cucsa.124500, Cucsa.244690, Cucsa.150130, Cucsa.136350,
Cucsa.258730, Cucsa.370600, Cucsa.146670, Cucsa.161360, Cucsa.282770, Cucsa.147760, Cucsa.364030, Cucsa.251650, Cucsa.253690, Cucsa.244480, Cucsa.120820, Cucsa.047380, Cucsa.339340, Cucsa.088220, Cucsa.133030, Cucsa.314040, Cucsa.180410, Cucsa.311770, Cucsa.359640, Cucsa.137690, Cucsa.207640, Cucsa.228430, Cucsa.357420, Cucsa.059360, Cucsa.302650,
Cucsa.106840, Cucsa.218990, Cucsa.120040, Cucsa.385860, Cucsa.077680, Cucsa.213350, Cucsa.367080, Cucsa.245550, Cucsa.088170, Cucsa.066020, Cucsa.362050, Cucsa.116100, Cucsa.134350, Cucsa.051180, Cucsa.236120, Cucsa.355580, Cucsa.365800, Cucsa.283400, Cucsa.308470, Cucsa.378810, Cucsa.142360, Cucsa.149150, Cucsa.341820, Cucsa.143440, Cucsa.259820,
Cucsa.286170, Cucsa.349750, Cucsa.362490, Cucsa.147340, Cucsa.079120, Cucsa.107770, Cucsa.256710, Cucsa.123490, Cucsa.395100, Cucsa.202360, Cucsa.338840, Cucsa.139160, Cucsa.067190, Cucsa.266220, Cucsa.254860, Cucsa.177690, Cucsa.044100, Cucsa.085270, Cucsa.244490, Cucsa.103260, Cucsa.337610, Cucsa.128360, Cucsa.346060, Cucsa.119000, Cucsa.087630,
Cucsa.079400, Cucsa.198620, Cucsa.135860, Cucsa.238090, Cucsa.311870, Cucsa.328120, Cucsa.104430, Cucsa.195660, Cucsa.126530, Cucsa.249860, Cucsa.085650, Cucsa.220010, Cucsa.012470, Cucsa.135270, Cucsa.068380, Cucsa.102260, Cucsa.157760, Cucsa.027670, Cucsa.198030, Cucsa.353200, Cucsa.004630, Cucsa.021410, Cucsa.160810, Cucsa.052750, Cucsa.107920,
Cucsa.101710, Cucsa.286160, Cucsa.188130, Cucsa.111670, Cucsa.033640, Cucsa.247750, Cucsa.212920, Cucsa.396130, Cucsa.302310, Cucsa.088670, Cucsa.001310, Cucsa.365930, Cucsa.118910, Cucsa.091390, Cucsa.031990, Cucsa.143690, Cucsa.065320, Cucsa.103740, Cucsa.319420, Cucsa.283860, Cucsa.249950, Cucsa.105830, Cucsa.337090, Cucsa.360960, Cucsa.057760,
Cucsa.302400, Cucsa.044310, Cucsa.398740, Cucsa.363880, Cucsa.143230, Cucsa.213560, Cucsa.105890, Cucsa.069410, Cucsa.155940, Cucsa.086190, Cucsa.121500, Cucsa.252000, Cucsa.228140, Cucsa.232390, Cucsa.261740, Cucsa.342510, Cucsa.078380, Cucsa.197390, Cucsa.113510, Cucsa.340270, Cucsa.086040, Cucsa.323140, Cucsa.032040, Cucsa.047760, Cucsa.265890,
Cucsa.304720, Cucsa.311660, Cucsa.103910, Cucsa.139590, Cucsa.140670, Cucsa.365160, Cucsa.109240, Cucsa.030590, Cucsa.192690, Cucsa.029390, Cucsa.251900, Cucsa.340250, Cucsa.119180, Cucsa.306460, Cucsa.122890, Cucsa.004640, Cucsa.313280, Cucsa.257860, Cucsa.275300, Cucsa.046270, Cucsa.136790, Cucsa.198860, Cucsa.114840, Cucsa.102850, Cucsa.160180,
Cucsa.274440, Cucsa.119070, Cucsa.058380, Cucsa.235510, Cucsa.011510, Cucsa.051910, Cucsa.388590, Cucsa.373500, Cucsa.363700, Cucsa.129630, Cucsa.085960, Cucsa.258370, Cucsa.342250, Cucsa.158440, Cucsa.180670, Cucsa.055960, Cucsa.136070, Cucsa.210180, Cucsa.286280, Cucsa.228150, Cucsa.067280, Cucsa.339570, Cucsa.242970, Cucsa.237760, Cucsa.103270,
Cucsa.281910, Cucsa.283240, Cucsa.095130, Cucsa.096260, Cucsa.312570, Cucsa.388430, Cucsa.100470, Cucsa.280870, Cucsa.145060, Cucsa.007860, Cucsa.098030, Cucsa.196370, Cucsa.137680, Cucsa.285690, Cucsa.158320, Cucsa.188670, Cucsa.086850, Cucsa.078060, Cucsa.062030, Cucsa.042660, Cucsa.149470, Cucsa.284910, Cucsa.119790, Cucsa.394430, Cucsa.233830,
Cucsa.105970, Cucsa.257200, Cucsa.185160, Cucsa.196240, Cucsa.106170, Cucsa.398080, Cucsa.217750, Cucsa.037150, Cucsa.009110, Cucsa.395260, Cucsa.394390, Cucsa.169170, Cucsa.358480, Cucsa.250890, Cucsa.062060, Cucsa.240680, Cucsa.219120, Cucsa.241760, Cucsa.097480, Cucsa.318820, Cucsa.130170, Cucsa.392140, Cucsa.286770, Cucsa.135450, Cucsa.266110,
Cucsa.085870, Cucsa.072970, Cucsa.057640, Cucsa.212350, Cucsa.393880, Cucsa.338130, Cucsa.337820, Cucsa.165120, Cucsa.282050, Cucsa.066190, Cucsa.138870, Cucsa.040620, Cucsa.362280, Cucsa.097210, Cucsa.097220, Cucsa.234380, Cucsa.239700, Cucsa.017470, Cucsa.143470, Cucsa.300800, Cucsa.213150, Cucsa.215260, Cucsa.326140, Cucsa.291610, Cucsa.180490,
Cucsa.106890, Cucsa.074410, Cucsa.032470, Cucsa.244190, Cucsa.320970, Cucsa.237600, Cucsa.373490, Cucsa.046590, Cucsa.321560, Cucsa.176840, Cucsa.174850, Cucsa.041640, Cucsa.394490, Cucsa.349540, Cucsa.118710, Cucsa.132280, Cucsa.189450, Cucsa.075430, Cucsa.059970, Cucsa.358470, Cucsa.092480, Cucsa.253970, Cucsa.054250, Cucsa.126940, Cucsa.106820,
Cucsa.083270, Cucsa.038550, Cucsa.045650, Cucsa.320300, Cucsa.197700, Cucsa.084390, Cucsa.130540, Cucsa.357440, Cucsa.332700, Cucsa.141930, Cucsa.244660, Cucsa.158060, Cucsa.205470, Cucsa.108510, Cucsa.065430, Cucsa.152860, Cucsa.160110, Cucsa.322040, Cucsa.343080, Cucsa.105700, Cucsa.359780, Cucsa.213740, Cucsa.352650, Cucsa.121580, Cucsa.102460,
Cucsa.032440, Cucsa.200310, Cucsa.178140, Cucsa.105680, Cucsa.228060.1, Cucsa.385350, Cucsa.012230, Cucsa.240470, Cucsa.184940, Cucsa.259730, Cucsa.302040, Cucsa.061590, Cucsa.227600, Cucsa.179850, Cucsa.386670, Cucsa.281130, Cucsa.087750, Cucsa.132610, Cucsa.288470, Cucsa.343040, Cucsa.166310, Cucsa.137590, Cucsa.254050, Cucsa.277760, Cucsa.086400,
Cucsa.202290, Cucsa.206850, Cucsa.083150, Cucsa.356930, Cucsa.116670, Cucsa.077080, Cucsa.123060, Cucsa.118750, Cucsa.158240, Cucsa.219880, Cucsa.083290, Cucsa.032050, Cucsa.240280, Cucsa.307820.1, Cucsa.201800, Cucsa.238040, Cucsa.055830, Cucsa.124880, Cucsa.170640, Cucsa.250860, Cucsa.097860, Cucsa.172370, Cucsa.140340, Cucsa.220000, Cucsa.034840,
Cucsa.129300, Cucsa.112590, Cucsa.322740, Cucsa.081980, Cucsa.313460, Cucsa.098480, Cucsa.337890, Cucsa.103400, Cucsa.160050, Cucsa.265700, Cucsa.219670, Cucsa.126360, Cucsa.158010, Cucsa.311880, Cucsa.201890, Cucsa.127890, Cucsa.241960, Cucsa.273060, Cucsa.349380, Cucsa.043090, Cucsa.112790, Cucsa.139710, Cucsa.295120, Cucsa.237570, Cucsa.349910,
Cucsa.283450, Cucsa.202070, Cucsa.391760, Cucsa.292600, Cucsa.169100, Cucsa.394520, Cucsa.148890, Cucsa.205130, Cucsa.308400, Cucsa.097880, Cucsa.157170, Cucsa.141880, Cucsa.088640, Cucsa.302380, Cucsa.084200, Cucsa.253290, Cucsa.024050, Cucsa.326050, Cucsa.078920, Cucsa.394840, Cucsa.137100, Cucsa.370330, Cucsa.177030, Cucsa.046580, Cucsa.046340,
Cucsa.129490, Cucsa.168250, Cucsa.132080, Cucsa.100280, Cucsa.169980, Cucsa.176960, Cucsa.306930, Cucsa.341590, Cucsa.370490, Cucsa.111730, Cucsa.106970, Cucsa.002660, Cucsa.388200, Cucsa.115620, Cucsa.084810, Cucsa.122240, Cucsa.178210, Cucsa.374410, Cucsa.292560, Cucsa.153490, Cucsa.106500, Cucsa.288760, Cucsa.253540, Cucsa.307880, Cucsa.129330,
Cucsa.054620, Cucsa.309340, Cucsa.098570, Cucsa.323780, Cucsa.138810, Cucsa.395020, Cucsa.120950, Cucsa.299680, Cucsa.085810, Cucsa.255770, Cucsa.178410, Cucsa.307980, Cucsa.365100, Cucsa.070440, Cucsa.309390, Cucsa.107100, Cucsa.143020, Cucsa.242370, Cucsa.160510, Cucsa.172310, Cucsa.077170, Cucsa.145320, Cucsa.299440, Cucsa.268290, Cucsa.303360,
Cucsa.299470, Cucsa.332630, Cucsa.304030, Cucsa.055390, Cucsa.242430, Cucsa.355610, Cucsa.345920, Cucsa.382000, Cucsa.104270, Cucsa.273850, Cucsa.394340, Cucsa.063200, Cucsa.197450, Cucsa.250200, Cucsa.176690, Cucsa.151970, Cucsa.366520, Cucsa.107260, Cucsa.187460, Cucsa.091660, Cucsa.136290, Cucsa.103110, Cucsa.278250, Cucsa.079080, Cucsa.110030,
Cucsa.162810, Cucsa.377280, Cucsa.199940, Cucsa.122410, Cucsa.132830, Cucsa.350700, Cucsa.219850, Cucsa.003210, Cucsa.301940, Cucsa.272450
